MapMan bin: Protein modification > phosphorylation > protein kinase (Haspin)
Species: Triticum aestivum
Database: MapMan bin assignment (PLAZA 5.0)
Identifier: 18.4.11
Parent bin: Protein modification > phosphorylation

Genes assigned to this bin (3):
- LOC123044046 (serine/threonine-protein kinase haspin homolog)
- LOC123051925 (serine/threonine-protein kinase haspin homolog)
- LOC123187803 (serine/threonine-protein kinase haspin homolog)
